Organism: Nitrospira japonica. Proteins placed by automatic annotation (unreviewed entries).

Member: acyl phosphate:glycerol-3-phosphate acyltransferase (EC 2.3.1.275). Genes: plsY (NSJP_3975, A0A1W1IAW8)
  an acyl phosphate + sn-glycerol 3-phosphate = a 1-acyl-sn-glycero-3-phosphate + phosphate [RHEA:34075]
Member: phosphate acyltransferase (EC 2.3.1.274). Genes: plsX (NSJP_1767, A0A1W1I4X5)
  a fatty acyl-[ACP] + phosphate = an acyl phosphate + holo-[ACP] [RHEA:42292]

Pathway: phospholipid metabolism (lipid metabolism) in Nitrospira japonica.
